ecMitoYeast (mitoYeast-GEM): Phosphatidylinositol signaling system (part 2 of 3)
Organism: Saccharomyces cerevisiae S288C
400 reactions and 23 genes.

116. PI 3-P phosphatase (1-16:0, 2-16:1), cell envelope (No2)
   2.5253e-05 holo_prot_Q12271 [cytoplasm] + pmet_r_3112 [cell envelope] -> 1-phosphatidyl-1D-myo-inositol (1-16:0, 2-16:1) [cell envelope] + phosphate [cell envelope]
   Genes: INP53

117. PI 3,5-P2 phosphatase (1-16:0, 2-16:1), cell envelope (No2)
   2.5253e-05 holo_prot_Q12271 [cytoplasm] + pmet_r_3176 [cell envelope] -> 1-phosphatidyl-1D-myo-inositol 3-phosphate (1-16:0, 2-16:1) [cell envelope] + phosphate [cell envelope]
   Genes: INP53

118. PI 3,5-P2 phosphatase (1-16:1, 2-16:1), cell envelope (arm)
   H2O + 1-phosphatidyl-1D-myo-inositol 3,5-bisphosphate (1-16:1, 2-16:1) -> pmet_r_3177  (cell envelope)
   Genes: INP52 or INP53

119. PI 3,5-P2 phosphatase (1-16:1, 2-16:1), cell envelope (No1)
   2.5253e-05 holo_prot_P50942 [cytoplasm] + pmet_r_3177 [cell envelope] -> phosphate [cell envelope] + 1-phosphatidyl-1D-myo-inositol 3-phosphate (1-16:1, 2-16:1) [cell envelope]
   Genes: INP52

120. PI 3-P phosphatase (1-16:1, 2-16:1), cell envelope (arm)
   H2O + 1-phosphatidyl-1D-myo-inositol 3-phosphate (1-16:1, 2-16:1) -> pmet_r_3113  (cell envelope)
   Genes: INP52 or INP53

121. PI 3-P phosphatase (1-16:1, 2-16:1), cell envelope (No1)
   2.5253e-05 holo_prot_P50942 [cytoplasm] + pmet_r_3113 [cell envelope] -> 1-phosphatidyl-1D-myo-inositol (1-16:1, 2-16:1) [cell envelope] + phosphate [cell envelope]
   Genes: INP52

122. phosphatidylinositol 4-kinase (1-16:1, 2-16:1), cell envelope (arm)
   ATP + 1-phosphatidyl-1D-myo-inositol (1-16:1, 2-16:1) -> pmet_r_2821  (cell envelope)
   Genes: LSB6 or STT4

123. phosphatidylinositol 4-kinase (1-16:1, 2-16:1), cell envelope (No1)
   0.00010028 holo_prot_P42951 [cytoplasm] + pmet_r_2821 [cell envelope] -> H+ [cell envelope] + ADP [cell envelope] + 1-phosphatidyl-1D-myo-inositol 4-phosphate (1-16:1, 2-16:1) [cell envelope]
   Genes: LSB6

124. PI 4-P 5-kinase (1-16:1, 2-16:1), cell envelope (No1)
   ATP [cell envelope] + 1-phosphatidyl-1D-myo-inositol 4-phosphate (1-16:1, 2-16:1) [cell envelope] + 0.00015525 holo_prot_P38994 [cytoplasm] -> H+ [cell envelope] + ADP [cell envelope] + 1-phosphatidyl-1D-myo-inositol 4,5-bisphosphate (1-16:1, 2-16:1) [cell envelope]
   Genes: MSS4

125. PI 4,5-P2 phosphatase (1-16:1, 2-16:1), cell envelope (arm)
   1-phosphatidyl-1D-myo-inositol 4,5-bisphosphate (1-16:1, 2-16:1) + H2O -> pmet_r_3193  (cell envelope)
   Genes: INP51 or INP52 or INP53

126. PI 4,5-P2 phosphatase (1-16:1, 2-16:1), cell envelope (No1)
   2.5253e-05 holo_prot_P40559 [cytoplasm] + pmet_r_3193 [cell envelope] -> 1-phosphatidyl-1D-myo-inositol 4-phosphate (1-16:1, 2-16:1) [cell envelope] + phosphate [cell envelope]
   Genes: INP51

127. PI 4-P phosphatase (1-16:1, 2-16:1), cell envelope (arm)
   1-phosphatidyl-1D-myo-inositol 4-phosphate (1-16:1, 2-16:1) + H2O -> pmet_r_3145  (cell envelope)
   Genes: INP52 or INP53

128. PI 4-P phosphatase (1-16:1, 2-16:1), cell envelope (No1)
   2.5253e-05 holo_prot_P50942 [cytoplasm] + pmet_r_3145 [cell envelope] -> 1-phosphatidyl-1D-myo-inositol (1-16:1, 2-16:1) [cell envelope] + phosphate [cell envelope]
   Genes: INP52

129. PI 4-P phosphatase (1-16:1, 2-16:1), cell envelope (No2)
   2.5253e-05 holo_prot_Q12271 [cytoplasm] + pmet_r_3145 [cell envelope] -> 1-phosphatidyl-1D-myo-inositol (1-16:1, 2-16:1) [cell envelope] + phosphate [cell envelope]
   Genes: INP53

130. PI 4,5-P2 phosphatase (1-16:1, 2-16:1), cell envelope (No2)
   2.5253e-05 holo_prot_P50942 [cytoplasm] + pmet_r_3193 [cell envelope] -> 1-phosphatidyl-1D-myo-inositol 4-phosphate (1-16:1, 2-16:1) [cell envelope] + phosphate [cell envelope]
   Genes: INP52

131. PI 4,5-P2 phosphatase (1-16:1, 2-16:1), cell envelope (No3)
   2.5253e-05 holo_prot_Q12271 [cytoplasm] + pmet_r_3193 [cell envelope] -> 1-phosphatidyl-1D-myo-inositol 4-phosphate (1-16:1, 2-16:1) [cell envelope] + phosphate [cell envelope]
   Genes: INP53

132. phosphatidylinositol 4-kinase (1-16:1, 2-16:1), cell envelope (No2)
   0.00010028 holo_prot_P37297 [cytoplasm] + pmet_r_2821 [cell envelope] -> H+ [cell envelope] + ADP [cell envelope] + 1-phosphatidyl-1D-myo-inositol 4-phosphate (1-16:1, 2-16:1) [cell envelope]
   Genes: STT4

133. PI 3-P phosphatase (1-16:1, 2-16:1), cell envelope (No2)
   2.5253e-05 holo_prot_Q12271 [cytoplasm] + pmet_r_3113 [cell envelope] -> 1-phosphatidyl-1D-myo-inositol (1-16:1, 2-16:1) [cell envelope] + phosphate [cell envelope]
   Genes: INP53

134. PI 3,5-P2 phosphatase (1-16:1, 2-16:1), cell envelope (No2)
   2.5253e-05 holo_prot_Q12271 [cytoplasm] + pmet_r_3177 [cell envelope] -> phosphate [cell envelope] + 1-phosphatidyl-1D-myo-inositol 3-phosphate (1-16:1, 2-16:1) [cell envelope]
   Genes: INP53

135. PI 3,5-P2 phosphatase (1-18:0, 2-16:1), cell envelope (arm)
   H2O + 1-phosphatidyl-1D-myo-inositol 3,5-bisphosphate (1-18:0, 2-16:1) -> pmet_r_3178  (cell envelope)
   Genes: INP52 or INP53

136. PI 3,5-P2 phosphatase (1-18:0, 2-16:1), cell envelope (No1)
   2.5253e-05 holo_prot_P50942 [cytoplasm] + pmet_r_3178 [cell envelope] -> phosphate [cell envelope] + 1-phosphatidyl-1D-myo-inositol 3-phosphate (1-18:0, 2-16:1) [cell envelope]
   Genes: INP52

137. PI 3-P phosphatase (1-18:0, 2-16:1), cell envelope (arm)
   H2O + 1-phosphatidyl-1D-myo-inositol 3-phosphate (1-18:0, 2-16:1) -> pmet_r_3114  (cell envelope)
   Genes: INP52 or INP53

138. PI 3-P phosphatase (1-18:0, 2-16:1), cell envelope (No1)
   2.5253e-05 holo_prot_P50942 [cytoplasm] + pmet_r_3114 [cell envelope] -> 1-phosphatidyl-1D-myo-inositol (1-18:0, 2-16:1) [cell envelope] + phosphate [cell envelope]
   Genes: INP52

139. phosphatidylinositol 4-kinase (1-18:0, 2-16:1), cell envelope (arm)
   ATP + 1-phosphatidyl-1D-myo-inositol (1-18:0, 2-16:1) -> pmet_r_2822  (cell envelope)
   Genes: LSB6 or STT4

140. phosphatidylinositol 4-kinase (1-18:0, 2-16:1), cell envelope (No1)
   0.00010028 holo_prot_P42951 [cytoplasm] + pmet_r_2822 [cell envelope] -> H+ [cell envelope] + ADP [cell envelope] + 1-phosphatidyl-1D-myo-inositol 4-phosphate (1-18:0, 2-16:1) [cell envelope]
   Genes: LSB6

141. PI 4-P 5-kinase (1-18:0, 2-16:1), cell envelope (No1)
   ATP [cell envelope] + 1-phosphatidyl-1D-myo-inositol 4-phosphate (1-18:0, 2-16:1) [cell envelope] + 0.00015525 holo_prot_P38994 [cytoplasm] -> H+ [cell envelope] + ADP [cell envelope] + 1-phosphatidyl-1D-myo-inositol 4,5-bisphosphate (1-18:0, 2-16:1) [cell envelope]
   Genes: MSS4

142. PI 4,5-P2 phosphatase (1-18:0, 2-16:1), cell envelope (arm)
   1-phosphatidyl-1D-myo-inositol 4,5-bisphosphate (1-18:0, 2-16:1) + H2O -> pmet_r_3194  (cell envelope)
   Genes: INP51 or INP52 or INP53

143. PI 4,5-P2 phosphatase (1-18:0, 2-16:1), cell envelope (No1)
   2.5253e-05 holo_prot_P40559 [cytoplasm] + pmet_r_3194 [cell envelope] -> 1-phosphatidyl-1D-myo-inositol 4-phosphate (1-18:0, 2-16:1) [cell envelope] + phosphate [cell envelope]
   Genes: INP51

144. PI 4-P phosphatase (1-18:0, 2-16:1), cell envelope (arm)
   1-phosphatidyl-1D-myo-inositol 4-phosphate (1-18:0, 2-16:1) + H2O -> pmet_r_3146  (cell envelope)
   Genes: INP52 or INP53

145. PI 4-P phosphatase (1-18:0, 2-16:1), cell envelope (No1)
   2.5253e-05 holo_prot_P50942 [cytoplasm] + pmet_r_3146 [cell envelope] -> 1-phosphatidyl-1D-myo-inositol (1-18:0, 2-16:1) [cell envelope] + phosphate [cell envelope]
   Genes: INP52

146. PI 4-P phosphatase (1-18:0, 2-16:1), cell envelope (No2)
   2.5253e-05 holo_prot_Q12271 [cytoplasm] + pmet_r_3146 [cell envelope] -> 1-phosphatidyl-1D-myo-inositol (1-18:0, 2-16:1) [cell envelope] + phosphate [cell envelope]
   Genes: INP53

147. PI 4,5-P2 phosphatase (1-18:0, 2-16:1), cell envelope (No2)
   2.5253e-05 holo_prot_P50942 [cytoplasm] + pmet_r_3194 [cell envelope] -> 1-phosphatidyl-1D-myo-inositol 4-phosphate (1-18:0, 2-16:1) [cell envelope] + phosphate [cell envelope]
   Genes: INP52

148. PI 4,5-P2 phosphatase (1-18:0, 2-16:1), cell envelope (No3)
   2.5253e-05 holo_prot_Q12271 [cytoplasm] + pmet_r_3194 [cell envelope] -> 1-phosphatidyl-1D-myo-inositol 4-phosphate (1-18:0, 2-16:1) [cell envelope] + phosphate [cell envelope]
   Genes: INP53

149. phosphatidylinositol 4-kinase (1-18:0, 2-16:1), cell envelope (No2)
   0.00010028 holo_prot_P37297 [cytoplasm] + pmet_r_2822 [cell envelope] -> H+ [cell envelope] + ADP [cell envelope] + 1-phosphatidyl-1D-myo-inositol 4-phosphate (1-18:0, 2-16:1) [cell envelope]
   Genes: STT4

150. PI 3-P phosphatase (1-18:0, 2-16:1), cell envelope (No2)
   2.5253e-05 holo_prot_Q12271 [cytoplasm] + pmet_r_3114 [cell envelope] -> 1-phosphatidyl-1D-myo-inositol (1-18:0, 2-16:1) [cell envelope] + phosphate [cell envelope]
   Genes: INP53

151. PI 3,5-P2 phosphatase (1-18:0, 2-16:1), cell envelope (No2)
   2.5253e-05 holo_prot_Q12271 [cytoplasm] + pmet_r_3178 [cell envelope] -> phosphate [cell envelope] + 1-phosphatidyl-1D-myo-inositol 3-phosphate (1-18:0, 2-16:1) [cell envelope]
   Genes: INP53

152. PI 3,5-P2 phosphatase (1-18:1, 2-16:1), cell envelope (arm)
   H2O + 1-phosphatidyl-1D-myo-inositol 3,5-bisphosphate (1-18:1, 2-16:1) -> pmet_r_3179  (cell envelope)
   Genes: INP52 or INP53

153. PI 3,5-P2 phosphatase (1-18:1, 2-16:1), cell envelope (No1)
   2.5253e-05 holo_prot_P50942 [cytoplasm] + pmet_r_3179 [cell envelope] -> phosphate [cell envelope] + 1-phosphatidyl-1D-myo-inositol 3-phosphate (1-18:1, 2-16:1) [cell envelope]
   Genes: INP52

154. PI 3-P phosphatase (1-18:1, 2-16:1), cell envelope (arm)
   H2O + 1-phosphatidyl-1D-myo-inositol 3-phosphate (1-18:1, 2-16:1) -> pmet_r_3115  (cell envelope)
   Genes: INP52 or INP53

155. PI 3-P phosphatase (1-18:1, 2-16:1), cell envelope (No1)
   2.5253e-05 holo_prot_P50942 [cytoplasm] + pmet_r_3115 [cell envelope] -> 1-phosphatidyl-1D-myo-inositol (1-18:1, 2-16:1) [cell envelope] + phosphate [cell envelope]
   Genes: INP52

156. phosphatidylinositol 4-kinase (1-18:1, 2-16:1), cell envelope (arm)
   ATP + 1-phosphatidyl-1D-myo-inositol (1-18:1, 2-16:1) -> pmet_r_2823  (cell envelope)
   Genes: LSB6 or STT4

157. phosphatidylinositol 4-kinase (1-18:1, 2-16:1), cell envelope (No1)
   0.00010028 holo_prot_P42951 [cytoplasm] + pmet_r_2823 [cell envelope] -> H+ [cell envelope] + ADP [cell envelope] + 1-phosphatidyl-1D-myo-inositol 4-phosphate (1-18:1, 2-16:1) [cell envelope]
   Genes: LSB6

158. PI 4-P 5-kinase (1-18:1, 2-16:1), cell envelope (No1)
   ATP [cell envelope] + 1-phosphatidyl-1D-myo-inositol 4-phosphate (1-18:1, 2-16:1) [cell envelope] + 0.00015525 holo_prot_P38994 [cytoplasm] -> H+ [cell envelope] + ADP [cell envelope] + 1-phosphatidyl-1D-myo-inositol 4,5-bisphosphate (1-18:1, 2-16:1) [cell envelope]
   Genes: MSS4

159. PI 4,5-P2 phosphatase (1-18:1, 2-16:1), cell envelope (arm)
   1-phosphatidyl-1D-myo-inositol 4,5-bisphosphate (1-18:1, 2-16:1) + H2O -> pmet_r_3195  (cell envelope)
   Genes: INP51 or INP52 or INP53

160. PI 4,5-P2 phosphatase (1-18:1, 2-16:1), cell envelope (No1)
   2.5253e-05 holo_prot_P40559 [cytoplasm] + pmet_r_3195 [cell envelope] -> 1-phosphatidyl-1D-myo-inositol 4-phosphate (1-18:1, 2-16:1) [cell envelope] + phosphate [cell envelope]
   Genes: INP51

161. PI 4-P phosphatase (1-18:1, 2-16:1), cell envelope (arm)
   1-phosphatidyl-1D-myo-inositol 4-phosphate (1-18:1, 2-16:1) + H2O -> pmet_r_3147  (cell envelope)
   Genes: INP52 or INP53

162. PI 4-P phosphatase (1-18:1, 2-16:1), cell envelope (No1)
   2.5253e-05 holo_prot_P50942 [cytoplasm] + pmet_r_3147 [cell envelope] -> 1-phosphatidyl-1D-myo-inositol (1-18:1, 2-16:1) [cell envelope] + phosphate [cell envelope]
   Genes: INP52

163. PI 4-P phosphatase (1-18:1, 2-16:1), cell envelope (No2)
   2.5253e-05 holo_prot_Q12271 [cytoplasm] + pmet_r_3147 [cell envelope] -> 1-phosphatidyl-1D-myo-inositol (1-18:1, 2-16:1) [cell envelope] + phosphate [cell envelope]
   Genes: INP53

164. PI 4,5-P2 phosphatase (1-18:1, 2-16:1), cell envelope (No2)
   2.5253e-05 holo_prot_P50942 [cytoplasm] + pmet_r_3195 [cell envelope] -> 1-phosphatidyl-1D-myo-inositol 4-phosphate (1-18:1, 2-16:1) [cell envelope] + phosphate [cell envelope]
   Genes: INP52

165. PI 4,5-P2 phosphatase (1-18:1, 2-16:1), cell envelope (No3)
   2.5253e-05 holo_prot_Q12271 [cytoplasm] + pmet_r_3195 [cell envelope] -> 1-phosphatidyl-1D-myo-inositol 4-phosphate (1-18:1, 2-16:1) [cell envelope] + phosphate [cell envelope]
   Genes: INP53

166. phosphatidylinositol 4-kinase (1-18:1, 2-16:1), cell envelope (No2)
   0.00010028 holo_prot_P37297 [cytoplasm] + pmet_r_2823 [cell envelope] -> H+ [cell envelope] + ADP [cell envelope] + 1-phosphatidyl-1D-myo-inositol 4-phosphate (1-18:1, 2-16:1) [cell envelope]
   Genes: STT4

167. PI 3-P phosphatase (1-18:1, 2-16:1), cell envelope (No2)
   2.5253e-05 holo_prot_Q12271 [cytoplasm] + pmet_r_3115 [cell envelope] -> 1-phosphatidyl-1D-myo-inositol (1-18:1, 2-16:1) [cell envelope] + phosphate [cell envelope]
   Genes: INP53

168. PI 3,5-P2 phosphatase (1-18:1, 2-16:1), cell envelope (No2)
   2.5253e-05 holo_prot_Q12271 [cytoplasm] + pmet_r_3179 [cell envelope] -> phosphate [cell envelope] + 1-phosphatidyl-1D-myo-inositol 3-phosphate (1-18:1, 2-16:1) [cell envelope]
   Genes: INP53

169. PI 3,5-P2 phosphatase (1-16:0, 2-18:1), cell envelope (arm)
   H2O + 1-phosphatidyl-1D-myo-inositol 3,5-bisphosphate (1-16:0, 2-18:1) -> pmet_r_3180  (cell envelope)
   Genes: INP52 or INP53

170. PI 3,5-P2 phosphatase (1-16:0, 2-18:1), cell envelope (No1)
   2.5253e-05 holo_prot_P50942 [cytoplasm] + pmet_r_3180 [cell envelope] -> phosphate [cell envelope] + 1-phosphatidyl-1D-myo-inositol 3-phosphate (1-16:0, 2-18:1) [cell envelope]
   Genes: INP52

171. PI 3-P phosphatase (1-16:0, 2-18:1), cell envelope (arm)
   H2O + 1-phosphatidyl-1D-myo-inositol 3-phosphate (1-16:0, 2-18:1) -> pmet_r_3116  (cell envelope)
   Genes: INP52 or INP53

172. PI 3-P phosphatase (1-16:0, 2-18:1), cell envelope (No1)
   2.5253e-05 holo_prot_P50942 [cytoplasm] + pmet_r_3116 [cell envelope] -> 1-phosphatidyl-1D-myo-inositol (1-16:0, 2-18:1) [cell envelope] + phosphate [cell envelope]
   Genes: INP52

173. phosphatidylinositol 4-kinase (1-16:0, 2-18:1), cell envelope (arm)
   ATP + 1-phosphatidyl-1D-myo-inositol (1-16:0, 2-18:1) -> pmet_r_2824  (cell envelope)
   Genes: LSB6 or STT4

174. phosphatidylinositol 4-kinase (1-16:0, 2-18:1), cell envelope (No1)
   0.00010028 holo_prot_P42951 [cytoplasm] + pmet_r_2824 [cell envelope] -> H+ [cell envelope] + ADP [cell envelope] + 1-phosphatidyl-1D-myo-inositol 4-phosphate (1-16:0, 2-18:1) [cell envelope]
   Genes: LSB6

175. PI 4-P 5-kinase (1-16:0, 2-18:1), cell envelope (No1)
   ATP [cell envelope] + 1-phosphatidyl-1D-myo-inositol 4-phosphate (1-16:0, 2-18:1) [cell envelope] + 0.00015525 holo_prot_P38994 [cytoplasm] -> H+ [cell envelope] + ADP [cell envelope] + 1-phosphatidyl-1D-myo-inositol 4,5-bisphosphate (1-16:0, 2-18:1) [cell envelope]
   Genes: MSS4

176. PI 4,5-P2 phosphatase (1-16:0, 2-18:1), cell envelope (arm)
   1-phosphatidyl-1D-myo-inositol 4,5-bisphosphate (1-16:0, 2-18:1) + H2O -> pmet_r_3196  (cell envelope)
   Genes: INP51 or INP52 or INP53

177. PI 4,5-P2 phosphatase (1-16:0, 2-18:1), cell envelope (No1)
   2.5253e-05 holo_prot_P40559 [cytoplasm] + pmet_r_3196 [cell envelope] -> 1-phosphatidyl-1D-myo-inositol 4-phosphate (1-16:0, 2-18:1) [cell envelope] + phosphate [cell envelope]
   Genes: INP51

178. PI 4-P phosphatase (1-16:0, 2-18:1), cell envelope (arm)
   1-phosphatidyl-1D-myo-inositol 4-phosphate (1-16:0, 2-18:1) + H2O -> pmet_r_3148  (cell envelope)
   Genes: INP52 or INP53

179. PI 4-P phosphatase (1-16:0, 2-18:1), cell envelope (No1)
   2.5253e-05 holo_prot_P50942 [cytoplasm] + pmet_r_3148 [cell envelope] -> 1-phosphatidyl-1D-myo-inositol (1-16:0, 2-18:1) [cell envelope] + phosphate [cell envelope]
   Genes: INP52

180. PI 4-P phosphatase (1-16:0, 2-18:1), cell envelope (No2)
   2.5253e-05 holo_prot_Q12271 [cytoplasm] + pmet_r_3148 [cell envelope] -> 1-phosphatidyl-1D-myo-inositol (1-16:0, 2-18:1) [cell envelope] + phosphate [cell envelope]
   Genes: INP53

181. PI 4,5-P2 phosphatase (1-16:0, 2-18:1), cell envelope (No2)
   2.5253e-05 holo_prot_P50942 [cytoplasm] + pmet_r_3196 [cell envelope] -> 1-phosphatidyl-1D-myo-inositol 4-phosphate (1-16:0, 2-18:1) [cell envelope] + phosphate [cell envelope]
   Genes: INP52

182. PI 4,5-P2 phosphatase (1-16:0, 2-18:1), cell envelope (No3)
   2.5253e-05 holo_prot_Q12271 [cytoplasm] + pmet_r_3196 [cell envelope] -> 1-phosphatidyl-1D-myo-inositol 4-phosphate (1-16:0, 2-18:1) [cell envelope] + phosphate [cell envelope]
   Genes: INP53

183. phosphatidylinositol 4-kinase (1-16:0, 2-18:1), cell envelope (No2)
   0.00010028 holo_prot_P37297 [cytoplasm] + pmet_r_2824 [cell envelope] -> H+ [cell envelope] + ADP [cell envelope] + 1-phosphatidyl-1D-myo-inositol 4-phosphate (1-16:0, 2-18:1) [cell envelope]
   Genes: STT4

184. PI 3-P phosphatase (1-16:0, 2-18:1), cell envelope (No2)
   2.5253e-05 holo_prot_Q12271 [cytoplasm] + pmet_r_3116 [cell envelope] -> 1-phosphatidyl-1D-myo-inositol (1-16:0, 2-18:1) [cell envelope] + phosphate [cell envelope]
   Genes: INP53

185. PI 3,5-P2 phosphatase (1-16:0, 2-18:1), cell envelope (No2)
   2.5253e-05 holo_prot_Q12271 [cytoplasm] + pmet_r_3180 [cell envelope] -> phosphate [cell envelope] + 1-phosphatidyl-1D-myo-inositol 3-phosphate (1-16:0, 2-18:1) [cell envelope]
   Genes: INP53

186. PI 3,5-P2 phosphatase (1-16:1, 2-18:1), cell envelope (arm)
   H2O + 1-phosphatidyl-1D-myo-inositol 3,5-bisphosphate (1-16:1, 2-18:1) -> pmet_r_3181  (cell envelope)
   Genes: INP52 or INP53

187. PI 3,5-P2 phosphatase (1-16:1, 2-18:1), cell envelope (No1)
   2.5253e-05 holo_prot_P50942 [cytoplasm] + pmet_r_3181 [cell envelope] -> phosphate [cell envelope] + 1-phosphatidyl-1D-myo-inositol 3-phosphate (1-16:1, 2-18:1) [cell envelope]
   Genes: INP52

188. PI 3-P phosphatase (1-16:1, 2-18:1), cell envelope (arm)
   H2O + 1-phosphatidyl-1D-myo-inositol 3-phosphate (1-16:1, 2-18:1) -> pmet_r_3117  (cell envelope)
   Genes: INP52 or INP53

189. PI 3-P phosphatase (1-16:1, 2-18:1), cell envelope (No1)
   2.5253e-05 holo_prot_P50942 [cytoplasm] + pmet_r_3117 [cell envelope] -> 1-phosphatidyl-1D-myo-inositol (1-16:1, 2-18:1) [cell envelope] + phosphate [cell envelope]
   Genes: INP52

190. phosphatidylinositol 4-kinase (1-16:1, 2-18:1), cell envelope (arm)
   ATP + 1-phosphatidyl-1D-myo-inositol (1-16:1, 2-18:1) -> pmet_r_2825  (cell envelope)
   Genes: LSB6 or STT4

191. phosphatidylinositol 4-kinase (1-16:1, 2-18:1), cell envelope (No1)
   0.00010028 holo_prot_P42951 [cytoplasm] + pmet_r_2825 [cell envelope] -> H+ [cell envelope] + ADP [cell envelope] + 1-phosphatidyl-1D-myo-inositol 4-phosphate (1-16:1, 2-18:1) [cell envelope]
   Genes: LSB6

192. PI 4-P 5-kinase (1-16:1, 2-18:1), cell envelope (No1)
   ATP [cell envelope] + 1-phosphatidyl-1D-myo-inositol 4-phosphate (1-16:1, 2-18:1) [cell envelope] + 0.00015525 holo_prot_P38994 [cytoplasm] -> H+ [cell envelope] + ADP [cell envelope] + 1-phosphatidyl-1D-myo-inositol 4,5-bisphosphate (1-16:1, 2-18:1) [cell envelope]
   Genes: MSS4

193. PI 4,5-P2 phosphatase (1-16:1, 2-18:1), cell envelope (arm)
   1-phosphatidyl-1D-myo-inositol 4,5-bisphosphate (1-16:1, 2-18:1) + H2O -> pmet_r_3197  (cell envelope)
   Genes: INP51 or INP52 or INP53

194. PI 4,5-P2 phosphatase (1-16:1, 2-18:1), cell envelope (No1)
   2.5253e-05 holo_prot_P40559 [cytoplasm] + pmet_r_3197 [cell envelope] -> 1-phosphatidyl-1D-myo-inositol 4-phosphate (1-16:1, 2-18:1) [cell envelope] + phosphate [cell envelope]
   Genes: INP51

195. PI 4-P phosphatase (1-16:1, 2-18:1), cell envelope (arm)
   1-phosphatidyl-1D-myo-inositol 4-phosphate (1-16:1, 2-18:1) + H2O -> pmet_r_3149  (cell envelope)
   Genes: INP52 or INP53

196. PI 4-P phosphatase (1-16:1, 2-18:1), cell envelope (No1)
   2.5253e-05 holo_prot_P50942 [cytoplasm] + pmet_r_3149 [cell envelope] -> 1-phosphatidyl-1D-myo-inositol (1-16:1, 2-18:1) [cell envelope] + phosphate [cell envelope]
   Genes: INP52

197. PI 4-P phosphatase (1-16:1, 2-18:1), cell envelope (No2)
   2.5253e-05 holo_prot_Q12271 [cytoplasm] + pmet_r_3149 [cell envelope] -> 1-phosphatidyl-1D-myo-inositol (1-16:1, 2-18:1) [cell envelope] + phosphate [cell envelope]
   Genes: INP53

198. PI 4,5-P2 phosphatase (1-16:1, 2-18:1), cell envelope (No2)
   2.5253e-05 holo_prot_P50942 [cytoplasm] + pmet_r_3197 [cell envelope] -> 1-phosphatidyl-1D-myo-inositol 4-phosphate (1-16:1, 2-18:1) [cell envelope] + phosphate [cell envelope]
   Genes: INP52

199. PI 4,5-P2 phosphatase (1-16:1, 2-18:1), cell envelope (No3)
   2.5253e-05 holo_prot_Q12271 [cytoplasm] + pmet_r_3197 [cell envelope] -> 1-phosphatidyl-1D-myo-inositol 4-phosphate (1-16:1, 2-18:1) [cell envelope] + phosphate [cell envelope]
   Genes: INP53

200. phosphatidylinositol 4-kinase (1-16:1, 2-18:1), cell envelope (No2)
   0.00010028 holo_prot_P37297 [cytoplasm] + pmet_r_2825 [cell envelope] -> H+ [cell envelope] + ADP [cell envelope] + 1-phosphatidyl-1D-myo-inositol 4-phosphate (1-16:1, 2-18:1) [cell envelope]
   Genes: STT4

201. PI 3-P phosphatase (1-16:1, 2-18:1), cell envelope (No2)
   2.5253e-05 holo_prot_Q12271 [cytoplasm] + pmet_r_3117 [cell envelope] -> 1-phosphatidyl-1D-myo-inositol (1-16:1, 2-18:1) [cell envelope] + phosphate [cell envelope]
   Genes: INP53

202. PI 3,5-P2 phosphatase (1-16:1, 2-18:1), cell envelope (No2)
   2.5253e-05 holo_prot_Q12271 [cytoplasm] + pmet_r_3181 [cell envelope] -> phosphate [cell envelope] + 1-phosphatidyl-1D-myo-inositol 3-phosphate (1-16:1, 2-18:1) [cell envelope]
   Genes: INP53

203. PI 3,5-P2 phosphatase (1-18:0, 2-18:1), cell envelope (arm)
   H2O + 1-phosphatidyl-1D-myo-inositol 3,5-bisphosphate (1-18:0, 2-18:1) -> pmet_r_3182  (cell envelope)
   Genes: INP52 or INP53

204. PI 3,5-P2 phosphatase (1-18:0, 2-18:1), cell envelope (No1)
   2.5253e-05 holo_prot_P50942 [cytoplasm] + pmet_r_3182 [cell envelope] -> phosphate [cell envelope] + 1-phosphatidyl-1D-myo-inositol 3-phosphate (1-18:0, 2-18:1) [cell envelope]
   Genes: INP52

205. PI 3-P phosphatase (1-18:0, 2-18:1), cell envelope (arm)
   H2O + 1-phosphatidyl-1D-myo-inositol 3-phosphate (1-18:0, 2-18:1) -> pmet_r_3118  (cell envelope)
   Genes: INP52 or INP53

206. PI 3-P phosphatase (1-18:0, 2-18:1), cell envelope (No1)
   2.5253e-05 holo_prot_P50942 [cytoplasm] + pmet_r_3118 [cell envelope] -> 1-phosphatidyl-1D-myo-inositol (1-18:0, 2-18:1) [cell envelope] + phosphate [cell envelope]
   Genes: INP52

207. phosphatidylinositol 4-kinase (1-18:0, 2-18:1), cell envelope (arm)
   ATP + 1-phosphatidyl-1D-myo-inositol (1-18:0, 2-18:1) -> pmet_r_2826  (cell envelope)
   Genes: LSB6 or STT4

208. phosphatidylinositol 4-kinase (1-18:0, 2-18:1), cell envelope (No1)
   0.00010028 holo_prot_P42951 [cytoplasm] + pmet_r_2826 [cell envelope] -> H+ [cell envelope] + ADP [cell envelope] + 1-phosphatidyl-1D-myo-inositol 4-phosphate (1-18:0, 2-18:1) [cell envelope]
   Genes: LSB6

209. PI 4-P 5-kinase (1-18:0, 2-18:1), cell envelope (No1)
   ATP [cell envelope] + 1-phosphatidyl-1D-myo-inositol 4-phosphate (1-18:0, 2-18:1) [cell envelope] + 0.00015525 holo_prot_P38994 [cytoplasm] -> H+ [cell envelope] + ADP [cell envelope] + 1-phosphatidyl-1D-myo-inositol 4,5-bisphosphate (1-18:0, 2-18:1) [cell envelope]
   Genes: MSS4

210. PI 4,5-P2 phosphatase (1-18:0, 2-18:1), cell envelope (arm)
   1-phosphatidyl-1D-myo-inositol 4,5-bisphosphate (1-18:0, 2-18:1) + H2O -> pmet_r_3198  (cell envelope)
   Genes: INP51 or INP52 or INP53

211. PI 4,5-P2 phosphatase (1-18:0, 2-18:1), cell envelope (No1)
   2.5253e-05 holo_prot_P40559 [cytoplasm] + pmet_r_3198 [cell envelope] -> 1-phosphatidyl-1D-myo-inositol 4-phosphate (1-18:0, 2-18:1) [cell envelope] + phosphate [cell envelope]
   Genes: INP51

212. PI 4-P phosphatase (1-18:0, 2-18:1), cell envelope (arm)
   1-phosphatidyl-1D-myo-inositol 4-phosphate (1-18:0, 2-18:1) + H2O -> pmet_r_3150  (cell envelope)
   Genes: INP52 or INP53

213. PI 4-P phosphatase (1-18:0, 2-18:1), cell envelope (No1)
   2.5253e-05 holo_prot_P50942 [cytoplasm] + pmet_r_3150 [cell envelope] -> 1-phosphatidyl-1D-myo-inositol (1-18:0, 2-18:1) [cell envelope] + phosphate [cell envelope]
   Genes: INP52

214. PI 4-P phosphatase (1-18:0, 2-18:1), cell envelope (No2)
   2.5253e-05 holo_prot_Q12271 [cytoplasm] + pmet_r_3150 [cell envelope] -> 1-phosphatidyl-1D-myo-inositol (1-18:0, 2-18:1) [cell envelope] + phosphate [cell envelope]
   Genes: INP53

215. PI 4,5-P2 phosphatase (1-18:0, 2-18:1), cell envelope (No2)
   2.5253e-05 holo_prot_P50942 [cytoplasm] + pmet_r_3198 [cell envelope] -> 1-phosphatidyl-1D-myo-inositol 4-phosphate (1-18:0, 2-18:1) [cell envelope] + phosphate [cell envelope]
   Genes: INP52

216. PI 4,5-P2 phosphatase (1-18:0, 2-18:1), cell envelope (No3)
   2.5253e-05 holo_prot_Q12271 [cytoplasm] + pmet_r_3198 [cell envelope] -> 1-phosphatidyl-1D-myo-inositol 4-phosphate (1-18:0, 2-18:1) [cell envelope] + phosphate [cell envelope]
   Genes: INP53

217. phosphatidylinositol 4-kinase (1-18:0, 2-18:1), cell envelope (No2)
   0.00010028 holo_prot_P37297 [cytoplasm] + pmet_r_2826 [cell envelope] -> H+ [cell envelope] + ADP [cell envelope] + 1-phosphatidyl-1D-myo-inositol 4-phosphate (1-18:0, 2-18:1) [cell envelope]
   Genes: STT4

218. PI 3-P phosphatase (1-18:0, 2-18:1), cell envelope (No2)
   2.5253e-05 holo_prot_Q12271 [cytoplasm] + pmet_r_3118 [cell envelope] -> 1-phosphatidyl-1D-myo-inositol (1-18:0, 2-18:1) [cell envelope] + phosphate [cell envelope]
   Genes: INP53

219. PI 3,5-P2 phosphatase (1-18:0, 2-18:1), cell envelope (No2)
   2.5253e-05 holo_prot_Q12271 [cytoplasm] + pmet_r_3182 [cell envelope] -> phosphate [cell envelope] + 1-phosphatidyl-1D-myo-inositol 3-phosphate (1-18:0, 2-18:1) [cell envelope]
   Genes: INP53

220. PI 3,5-P2 phosphatase (1-18:1, 2-18:1), cell envelope (arm)
   H2O + 1-phosphatidyl-1D-myo-inositol 3,5-bisphosphate (1-18:1, 2-18:1) -> pmet_r_3183  (cell envelope)
   Genes: INP52 or INP53

221. PI 3,5-P2 phosphatase (1-18:1, 2-18:1), cell envelope (No1)
   2.5253e-05 holo_prot_P50942 [cytoplasm] + pmet_r_3183 [cell envelope] -> phosphate [cell envelope] + 1-phosphatidyl-1D-myo-inositol 3-phosphate (1-18:1, 2-18:1) [cell envelope]
   Genes: INP52

222. PI 3-P phosphatase (1-18:1, 2-18:1), cell envelope (arm)
   H2O + 1-phosphatidyl-1D-myo-inositol 3-phosphate (1-18:1, 2-18:1) -> pmet_r_3119  (cell envelope)
   Genes: INP52 or INP53

223. PI 3-P phosphatase (1-18:1, 2-18:1), cell envelope (No1)
   2.5253e-05 holo_prot_P50942 [cytoplasm] + pmet_r_3119 [cell envelope] -> 1-phosphatidyl-1D-myo-inositol (1-18:1, 2-18:1) [cell envelope] + phosphate [cell envelope]
   Genes: INP52

224. phosphatidylinositol 4-kinase (1-18:1, 2-18:1), cell envelope (arm)
   ATP + 1-phosphatidyl-1D-myo-inositol (1-18:1, 2-18:1) -> pmet_r_2827  (cell envelope)
   Genes: LSB6 or STT4

225. phosphatidylinositol 4-kinase (1-18:1, 2-18:1), cell envelope (No1)
   0.00010028 holo_prot_P42951 [cytoplasm] + pmet_r_2827 [cell envelope] -> H+ [cell envelope] + ADP [cell envelope] + 1-phosphatidyl-1D-myo-inositol 4-phosphate (1-18:1, 2-18:1) [cell envelope]
   Genes: LSB6

226. PI 4-P 5-kinase (1-18:1, 2-18:1), cell envelope (No1)
   ATP [cell envelope] + 1-phosphatidyl-1D-myo-inositol 4-phosphate (1-18:1, 2-18:1) [cell envelope] + 0.00015525 holo_prot_P38994 [cytoplasm] -> H+ [cell envelope] + ADP [cell envelope] + 1-phosphatidyl-1D-myo-inositol 4,5-bisphosphate (1-18:1, 2-18:1) [cell envelope]
   Genes: MSS4

227. PI 4,5-P2 phosphatase (1-18:1, 2-18:1), cell envelope (arm)
   1-phosphatidyl-1D-myo-inositol 4,5-bisphosphate (1-18:1, 2-18:1) + H2O -> pmet_r_3199  (cell envelope)
   Genes: INP51 or INP52 or INP53

228. PI 4,5-P2 phosphatase (1-18:1, 2-18:1), cell envelope (No1)
   2.5253e-05 holo_prot_P40559 [cytoplasm] + pmet_r_3199 [cell envelope] -> 1-phosphatidyl-1D-myo-inositol 4-phosphate (1-18:1, 2-18:1) [cell envelope] + phosphate [cell envelope]
   Genes: INP51

229. PI 4-P phosphatase (1-18:1, 2-18:1), cell envelope (arm)
   1-phosphatidyl-1D-myo-inositol 4-phosphate (1-18:1, 2-18:1) + H2O -> pmet_r_3151  (cell envelope)
   Genes: INP52 or INP53

230. PI 4-P phosphatase (1-18:1, 2-18:1), cell envelope (No1)
   2.5253e-05 holo_prot_P50942 [cytoplasm] + pmet_r_3151 [cell envelope] -> 1-phosphatidyl-1D-myo-inositol (1-18:1, 2-18:1) [cell envelope] + phosphate [cell envelope]
   Genes: INP52

231. PI 4-P phosphatase (1-18:1, 2-18:1), cell envelope (No2)
   2.5253e-05 holo_prot_Q12271 [cytoplasm] + pmet_r_3151 [cell envelope] -> 1-phosphatidyl-1D-myo-inositol (1-18:1, 2-18:1) [cell envelope] + phosphate [cell envelope]
   Genes: INP53

232. PI 4,5-P2 phosphatase (1-18:1, 2-18:1), cell envelope (No2)
   2.5253e-05 holo_prot_P50942 [cytoplasm] + pmet_r_3199 [cell envelope] -> 1-phosphatidyl-1D-myo-inositol 4-phosphate (1-18:1, 2-18:1) [cell envelope] + phosphate [cell envelope]
   Genes: INP52

233. PI 4,5-P2 phosphatase (1-18:1, 2-18:1), cell envelope (No3)
   2.5253e-05 holo_prot_Q12271 [cytoplasm] + pmet_r_3199 [cell envelope] -> 1-phosphatidyl-1D-myo-inositol 4-phosphate (1-18:1, 2-18:1) [cell envelope] + phosphate [cell envelope]
   Genes: INP53

234. phosphatidylinositol 4-kinase (1-18:1, 2-18:1), cell envelope (No2)
   0.00010028 holo_prot_P37297 [cytoplasm] + pmet_r_2827 [cell envelope] -> H+ [cell envelope] + ADP [cell envelope] + 1-phosphatidyl-1D-myo-inositol 4-phosphate (1-18:1, 2-18:1) [cell envelope]
   Genes: STT4

235. PI 3-P phosphatase (1-18:1, 2-18:1), cell envelope (No2)
   2.5253e-05 holo_prot_Q12271 [cytoplasm] + pmet_r_3119 [cell envelope] -> 1-phosphatidyl-1D-myo-inositol (1-18:1, 2-18:1) [cell envelope] + phosphate [cell envelope]
   Genes: INP53

236. PI 3,5-P2 phosphatase (1-18:1, 2-18:1), cell envelope (No2)
   2.5253e-05 holo_prot_Q12271 [cytoplasm] + pmet_r_3183 [cell envelope] -> phosphate [cell envelope] + 1-phosphatidyl-1D-myo-inositol 3-phosphate (1-18:1, 2-18:1) [cell envelope]
   Genes: INP53

237. PI 3,5-P2 phosphatase (1-16:0, 2-16:1), cytoplasm (arm)
   H2O + 1-phosphatidyl-1D-myo-inositol 3,5-bisphosphate (1-16:0, 2-16:1) -> pmet_r_3184  (cytoplasm)
   Genes: INP52 or INP53

238. PI 3,5-P2 phosphatase (1-16:0, 2-16:1), cytoplasm (No1)
   2.5253e-05 holo_prot_P50942 + pmet_r_3184 -> phosphate + 1-phosphatidyl-1D-myo-inositol 3-phosphate (1-16:0, 2-16:1)  (cytoplasm)
   Genes: INP52

239. PI 3-P phosphatase (1-16:0, 2-16:1), cytoplasm (arm)
   H2O + 1-phosphatidyl-1D-myo-inositol 3-phosphate (1-16:0, 2-16:1) -> pmet_r_3120  (cytoplasm)
   Genes: YMR1 or INP52 or INP53

240. PI 3-P phosphatase (1-16:0, 2-16:1), cytoplasm (No1)
   3.3347e-07 holo_prot_P47147 + pmet_r_3120 -> phosphate + 1-phosphatidyl-1D-myo-inositol (1-16:0, 2-16:1)  (cytoplasm)
   Genes: YMR1

241. PI 3-P phosphatase (1-16:0, 2-16:1), cytoplasm (No2)
   2.5253e-05 holo_prot_P50942 + pmet_r_3120 -> phosphate + 1-phosphatidyl-1D-myo-inositol (1-16:0, 2-16:1)  (cytoplasm)
   Genes: INP52

242. PI 3-P phosphatase (1-16:0, 2-16:1), cytoplasm (No3)
   2.5253e-05 holo_prot_Q12271 + pmet_r_3120 -> phosphate + 1-phosphatidyl-1D-myo-inositol (1-16:0, 2-16:1)  (cytoplasm)
   Genes: INP53

243. PI 3,5-P2 phosphatase (1-16:0, 2-16:1), cytoplasm (No2)
   2.5253e-05 holo_prot_Q12271 + pmet_r_3184 -> phosphate + 1-phosphatidyl-1D-myo-inositol 3-phosphate (1-16:0, 2-16:1)  (cytoplasm)
   Genes: INP53

244. PI 3,5-P2 phosphatase (1-16:1, 2-16:1), cytoplasm (arm)
   H2O + 1-phosphatidyl-1D-myo-inositol 3,5-bisphosphate (1-16:1, 2-16:1) -> pmet_r_3185  (cytoplasm)
   Genes: INP52 or INP53

245. PI 3,5-P2 phosphatase (1-16:1, 2-16:1), cytoplasm (No1)
   2.5253e-05 holo_prot_P50942 + pmet_r_3185 -> phosphate + 1-phosphatidyl-1D-myo-inositol 3-phosphate (1-16:1, 2-16:1)  (cytoplasm)
   Genes: INP52

246. PI 3-P phosphatase (1-16:1, 2-16:1), cytoplasm (arm)
   H2O + 1-phosphatidyl-1D-myo-inositol 3-phosphate (1-16:1, 2-16:1) -> pmet_r_3121  (cytoplasm)
   Genes: YMR1 or INP52 or INP53

247. PI 3-P phosphatase (1-16:1, 2-16:1), cytoplasm (No1)
   3.3347e-07 holo_prot_P47147 + pmet_r_3121 -> phosphate + 1-phosphatidyl-1D-myo-inositol (1-16:1, 2-16:1)  (cytoplasm)
   Genes: YMR1

248. PI 3-P phosphatase (1-16:1, 2-16:1), cytoplasm (No2)
   2.5253e-05 holo_prot_P50942 + pmet_r_3121 -> phosphate + 1-phosphatidyl-1D-myo-inositol (1-16:1, 2-16:1)  (cytoplasm)
   Genes: INP52

249. PI 3-P phosphatase (1-16:1, 2-16:1), cytoplasm (No3)
   2.5253e-05 holo_prot_Q12271 + pmet_r_3121 -> phosphate + 1-phosphatidyl-1D-myo-inositol (1-16:1, 2-16:1)  (cytoplasm)
   Genes: INP53

250. PI 3,5-P2 phosphatase (1-16:1, 2-16:1), cytoplasm (No2)
   2.5253e-05 holo_prot_Q12271 + pmet_r_3185 -> phosphate + 1-phosphatidyl-1D-myo-inositol 3-phosphate (1-16:1, 2-16:1)  (cytoplasm)
   Genes: INP53

251. PI 3,5-P2 phosphatase (1-18:0, 2-16:1), cytoplasm (arm)
   H2O + 1-phosphatidyl-1D-myo-inositol 3,5-bisphosphate (1-18:0, 2-16:1) -> pmet_r_3186  (cytoplasm)
   Genes: INP52 or INP53

252. PI 3,5-P2 phosphatase (1-18:0, 2-16:1), cytoplasm (No1)
   2.5253e-05 holo_prot_P50942 + pmet_r_3186 -> phosphate + 1-phosphatidyl-1D-myo-inositol 3-phosphate (1-18:0, 2-16:1)  (cytoplasm)
   Genes: INP52

253. PI 3-P phosphatase (1-18:0, 2-16:1), cytoplasm (arm)
   H2O + 1-phosphatidyl-1D-myo-inositol 3-phosphate (1-18:0, 2-16:1) -> pmet_r_3122  (cytoplasm)
   Genes: YMR1 or INP52 or INP53

254. PI 3-P phosphatase (1-18:0, 2-16:1), cytoplasm (No1)
   3.3347e-07 holo_prot_P47147 + pmet_r_3122 -> phosphate + 1-phosphatidyl-1D-myo-inositol (1-18:0, 2-16:1)  (cytoplasm)
   Genes: YMR1

255. PI 3-P phosphatase (1-18:0, 2-16:1), cytoplasm (No2)
   2.5253e-05 holo_prot_P50942 + pmet_r_3122 -> phosphate + 1-phosphatidyl-1D-myo-inositol (1-18:0, 2-16:1)  (cytoplasm)
   Genes: INP52

256. PI 3-P phosphatase (1-18:0, 2-16:1), cytoplasm (No3)
   2.5253e-05 holo_prot_Q12271 + pmet_r_3122 -> phosphate + 1-phosphatidyl-1D-myo-inositol (1-18:0, 2-16:1)  (cytoplasm)
   Genes: INP53

257. PI 3,5-P2 phosphatase (1-18:0, 2-16:1), cytoplasm (No2)
   2.5253e-05 holo_prot_Q12271 + pmet_r_3186 -> phosphate + 1-phosphatidyl-1D-myo-inositol 3-phosphate (1-18:0, 2-16:1)  (cytoplasm)
   Genes: INP53

258. PI 3,5-P2 phosphatase (1-18:1, 2-16:1), cytoplasm (arm)
   H2O + 1-phosphatidyl-1D-myo-inositol 3,5-bisphosphate (1-18:1, 2-16:1) -> pmet_r_3187  (cytoplasm)
   Genes: INP52 or INP53

259. PI 3,5-P2 phosphatase (1-18:1, 2-16:1), cytoplasm (No1)
   2.5253e-05 holo_prot_P50942 + pmet_r_3187 -> phosphate + 1-phosphatidyl-1D-myo-inositol 3-phosphate (1-18:1, 2-16:1)  (cytoplasm)
   Genes: INP52

260. PI 3-P phosphatase (1-18:1, 2-16:1), cytoplasm (arm)
   H2O + 1-phosphatidyl-1D-myo-inositol 3-phosphate (1-18:1, 2-16:1) -> pmet_r_3123  (cytoplasm)
   Genes: YMR1 or INP52 or INP53

261. PI 3-P phosphatase (1-18:1, 2-16:1), cytoplasm (No1)
   3.3347e-07 holo_prot_P47147 + pmet_r_3123 -> phosphate + 1-phosphatidyl-1D-myo-inositol (1-18:1, 2-16:1)  (cytoplasm)
   Genes: YMR1

262. PI 3-P phosphatase (1-18:1, 2-16:1), cytoplasm (No2)
   2.5253e-05 holo_prot_P50942 + pmet_r_3123 -> phosphate + 1-phosphatidyl-1D-myo-inositol (1-18:1, 2-16:1)  (cytoplasm)
   Genes: INP52

263. PI 3-P phosphatase (1-18:1, 2-16:1), cytoplasm (No3)
   2.5253e-05 holo_prot_Q12271 + pmet_r_3123 -> phosphate + 1-phosphatidyl-1D-myo-inositol (1-18:1, 2-16:1)  (cytoplasm)
   Genes: INP53

264. PI 3,5-P2 phosphatase (1-18:1, 2-16:1), cytoplasm (No2)
   2.5253e-05 holo_prot_Q12271 + pmet_r_3187 -> phosphate + 1-phosphatidyl-1D-myo-inositol 3-phosphate (1-18:1, 2-16:1)  (cytoplasm)
   Genes: INP53

265. PI 3,5-P2 phosphatase (1-16:0, 2-18:1), cytoplasm (arm)
   H2O + 1-phosphatidyl-1D-myo-inositol 3,5-bisphosphate (1-16:0, 2-18:1) -> pmet_r_3188  (cytoplasm)
   Genes: INP52 or INP53

266. PI 3,5-P2 phosphatase (1-16:0, 2-18:1), cytoplasm (No1)
   2.5253e-05 holo_prot_P50942 + pmet_r_3188 -> phosphate + 1-phosphatidyl-1D-myo-inositol 3-phosphate (1-16:0, 2-18:1)  (cytoplasm)
   Genes: INP52

267. PI 3-P phosphatase (1-16:0, 2-18:1), cytoplasm (arm)
   H2O + 1-phosphatidyl-1D-myo-inositol 3-phosphate (1-16:0, 2-18:1) -> pmet_r_3124  (cytoplasm)
   Genes: YMR1 or INP52 or INP53

268. PI 3-P phosphatase (1-16:0, 2-18:1), cytoplasm (No1)
   3.3347e-07 holo_prot_P47147 + pmet_r_3124 -> phosphate + 1-phosphatidyl-1D-myo-inositol (1-16:0, 2-18:1)  (cytoplasm)
   Genes: YMR1

269. PI 3-P phosphatase (1-16:0, 2-18:1), cytoplasm (No2)
   2.5253e-05 holo_prot_P50942 + pmet_r_3124 -> phosphate + 1-phosphatidyl-1D-myo-inositol (1-16:0, 2-18:1)  (cytoplasm)
   Genes: INP52

270. PI 3-P phosphatase (1-16:0, 2-18:1), cytoplasm (No3)
   2.5253e-05 holo_prot_Q12271 + pmet_r_3124 -> phosphate + 1-phosphatidyl-1D-myo-inositol (1-16:0, 2-18:1)  (cytoplasm)
   Genes: INP53